Guanine degradation in Novosphingobium resinovorum

Class: Purine metabolism. Proteins placed by automatic annotation (unreviewed entries).

Sub-pathway: xanthine from guanine
Step 1 of 1: guanine deaminase (EC 3.5.4.3). Genes: BES08_00680 (A0A1D7ZZZ1)
  guanine + H2O + H(+) = xanthine + NH4(+) [RHEA:14665]
